A KEGG organism pathway
Organism: Celerinatantimonas diazotrophica (Prokaryotes > Bacteria > other Gammaproteobacteria > Celerinatantimonas)
Genes are placed on KEGG's reference pathway by orthology. The organism may not use every step.

Reactions:
3-Chloro-2-methyldienelactone => 3-Chloro-2-methylmaleylacetate. 3-Chloro-2-methyldienelactone + H2O <=> 3-Chloro-2-methylmaleylacetate (R09220, EC 3.1.1.45). Catalysed by carboxymethylenebutenolidase: clcD (CEDIAZO_03294).
2-Chloro-5-methyl-cis-dienelactone => 2-Chloro-5-methylmaleylacetate. 2-Chloro-5-methyl-cis-dienelactone + H2O <=> 2-Chloro-5-methylmaleylacetate (R09222, EC 3.1.1.45). Catalysed by carboxymethylenebutenolidase: clcD.

This pathway is Toluene degradation - Celerinatantimonas diazotrophica.
KEGG pathway cdiz00623
Class: Metabolism > Xenobiotics biodegradation and metabolism
